pentose phosphate pathway (oxidative branch) I

Organism: Quercus lobata
Source: ValleyoakCyc enzyme list, placed on PMN pathways by enzyme name (computationally predicted pathway/genome database)

Identifier: OXIDATIVEPENT-PWY
Pathway class: Pentose Phosphate Pathways
Part of: pentose phosphate pathway
Linked pathways: D-ribulose 5-phosphate -> pentose phosphate pathway (non-oxidative branch); D-gluconate 6-phosphate -> Entner-Doudoroff shunt
Evidence in the reference record: experimental

Summary (from the reference record of this pathway):
General Information: The pentose phosphate pathway is an alternative way of oxidizing glucose. This oxidation is coupled with NADPH synthesis. The pathway has two primary reaction sequences: the pentose phosphate pathway (oxidative branch) I and the pentose phosphate pathway (non-oxidative branch). In the former (the branch represented here), β-D-glucose 6-phosphate is oxidized to D-ribulose 5-phosphate; this step is the source of reducing equivalents for biosynthesis reactions in the shape of NADPH. The subsequent non-oxidative portion represents a series of transaldolase and transketolase reactions, in which D-ribulose 5-phosphate is converted into β-D-fructofuranose 6-phosphate and D-glyceraldehyde 3-phosphate. As a result this pathway is a source of reducing power and is also important for the conversion of hexoses to pentoses. This pathway is usually understood to be cytosolic. However, it was shown in spinach that the complete set of pentose phosphate pathway enzymes could be found in the chloroplasts of leaf cells, whereas only enzymes covering the first two steps of the pathway could be found in the cytosol [PMID 12228497].

Reactions in order:
1. D-glucopyranose 6-phosphate + NADP+ => 6-phospho D-glucono-1,5-lactone + NADPH + H+ (EC 1.1.1.49; GLU6PDEHYDROG-RXN)
   enzyme: NADP+-dependent glucose-6-phosphate dehydrogenase, encoded by QL04P068420, QL07P012155, QL08P028061, QL08P028073, QL02P072852, QL03P008786, QL03P013038, QL03P051574
2. 6-phospho D-glucono-1,5-lactone + H2O => H+ + D-gluconate 6-phosphate (EC 3.1.1.31; 6PGLUCONOLACT-RXN)
   enzyme: 6-phosphogluconolactonase, encoded by QL03P073776, QL05P021139, QL09P007520
3. D-gluconate 6-phosphate + NADP+ => D-ribulose 5-phosphate + CO2 + NADPH (EC 1.1.1.44; RXN-9952)
   enzyme: 6-phosphogluconate dehydrogenase, decarboxylating, encoded by QL05P013335, QL02P063743, QL02P081384, QL03P007229

Genes (15): QL04P068420, QL07P012155, QL08P028061, QL08P028073, G6PD5, QL03P008786, QL03P013038, G6PD2, PGL1, QL05P021139, QL09P007520, QL05P013335, QL02P063743, QL02P081384, QL03P007229
